Phosphatidylinositol phosphate biosynthesis in Cellulomonas uda

Class: Phospholipid metabolism. Proteins placed by automatic annotation (unreviewed entries).

Member. Genes: CUD01_09820 (A0A4Y3KC14)
  1,2-di-(9Z-octadecenoyl)-sn-glycero-3-cytidine-5'-diphosphate + 1D-myo-inositol 3-phosphate = 1,2-di-(9Z-octadecenoyl)-sn-glycero-3-phospho-(1D-myo-inositol-3-phosphate) + CMP + H(+) [RHEA:61216]
  a CDP-1,2-diacyl-sn-glycerol + 1D-myo-inositol 3-phosphate = a 1,2-diacyl-sn-glycero-3-phospho-(1D-myo-inositol-3-phosphate) + CMP + H(+) [RHEA:60504]
